O-Antigen repeat unit biosynthesis - Chryseobacterium lactis
KEGG pathway clac00542
Organism: Chryseobacterium lactis (Prokaryotes > Bacteria > Bacteroidota > Chryseobacterium)
Genes are placed on KEGG's reference pathway by orthology. The organism may not use every step.
Class: Metabolism > Glycan biosynthesis and metabolism

[Genes]
* EG342_03440: undecaprenyl/decaprenyl-phosphate alpha-N-acetylglucosaminyl 1-phosphate transferase [K02851; EC 2.7.8.33, 2.7.8.35]
